L-isoleucine biosynthesis in Klebsiella terrigena

Class: Amino-acid biosynthesis. Proteins placed by automatic annotation (unreviewed entries).

Sub-pathway: 2-oxobutanoate from L-threonine
Step 1 of 1: threonine ammonia-lyase (EC 4.3.1.19). Genes: ilvA (NCTC9997_05908, A0A1V2BER8)
  L-threonine = 2-oxobutanoate + NH4(+) [RHEA:22108]

Sub-pathway: L-isoleucine from 2-oxobutanoate
Step 1 of 4: acetolactate synthase (EC 2.2.1.6). Genes: ilvN (NCTC9997_00347, A0A1V2BF91), ilvH (NCTC9997_05196, A0A1V2BM17), ilvB_1 (NCTC9997_00346, A0A4U9D5U1), ilvI (NCTC9997_05197, A0A6D1SE14), ilvG (NCTC9997_05912, A0A7Z9CV20)
  2 pyruvate + H(+) = (2S)-2-acetolactate + CO2 [RHEA:25249]
Step 2 of 4: ketol-acid reductoisomerase (NADP(+)) (EC 1.1.1.86); ketol-acid reductoisomerase [NAD(P)(+)] (EC 1.1.1.383). Genes: ilvC (NCTC9997_05906, A0A1V2BES8)
  (2R)-2,3-dihydroxy-3-methylbutanoate + NADP(+) = (2S)-2-acetolactate + NADPH + H(+) [RHEA:22068]
  (2R,3R)-2,3-dihydroxy-3-methylpentanoate + NADP(+) = (S)-2-ethyl-2-hydroxy-3-oxobutanoate + NADPH + H(+) [RHEA:13493]
Step 3 of 4: dihydroxy-acid dehydratase (EC 4.2.1.9). Genes: ilvD_2 (NCTC9997_05909, A0A1V2BEQ3)
  (2R)-2,3-dihydroxy-3-methylbutanoate = 3-methyl-2-oxobutanoate + H2O [RHEA:24809]
  (2R,3R)-2,3-dihydroxy-3-methylpentanoate = (S)-3-methyl-2-oxopentanoate + H2O [RHEA:27694]
Step 4 of 4: branched-chain-amino-acid transaminase (EC 2.6.1.42). Genes: ilvE (NCTC9997_05910, A0A1V2BEU5)
  L-valine + 2-oxoglutarate = 3-methyl-2-oxobutanoate + L-glutamate [RHEA:24813]
  L-isoleucine + 2-oxoglutarate = (S)-3-methyl-2-oxopentanoate + L-glutamate [RHEA:24801]
  L-leucine + 2-oxoglutarate = 4-methyl-2-oxopentanoate + L-glutamate [RHEA:18321]
